# MLOC_76271 targets

Organism: Hordeum vulgare
Source: PlantRegMap
Method: promoter scan with the factor's binding motif, no further support

Genes with the motif in their promoter (312):
EPlHVUG00000010052, MLOC_10138, MLOC_1079, MLOC_10858, MLOC_10990, MLOC_11084, MLOC_11427, MLOC_11832, MLOC_1221, MLOC_12321, MLOC_12762, MLOC_12816, MLOC_12849, MLOC_12866, MLOC_12906, MLOC_12988, MLOC_1301, MLOC_13438, MLOC_13589, MLOC_13640, MLOC_13650, MLOC_14316, MLOC_14356, MLOC_14658, MLOC_1495,
MLOC_15192, MLOC_15210, MLOC_15243, MLOC_15317, MLOC_15336, MLOC_154, MLOC_15501, MLOC_15826, MLOC_16093, MLOC_16535, MLOC_16726, MLOC_17069, MLOC_17280, MLOC_17685, MLOC_17792, MLOC_17987, MLOC_19039, MLOC_19046, MLOC_19326, MLOC_19560, MLOC_19594, MLOC_20023, MLOC_20588, MLOC_20634, MLOC_20638,
MLOC_20759, MLOC_20955, MLOC_21191, MLOC_21463, MLOC_21680, MLOC_22034, MLOC_22151, MLOC_22505, MLOC_23089, MLOC_23576, MLOC_24830, MLOC_24939, MLOC_25152, MLOC_26341, MLOC_2650, MLOC_27257, MLOC_2802, MLOC_28133, MLOC_28149, MLOC_2849, MLOC_29039, MLOC_29288, MLOC_29498, MLOC_3037, MLOC_3112,
MLOC_31183, MLOC_31208, MLOC_31360, MLOC_31603, MLOC_3165, MLOC_31669, MLOC_31948, MLOC_34488, MLOC_35410, MLOC_35477, MLOC_35902, MLOC_36343, MLOC_36550, MLOC_36735, MLOC_36966, MLOC_37004, MLOC_37095, MLOC_37242, MLOC_37243, MLOC_37568, MLOC_37813, MLOC_38012, MLOC_38058, MLOC_38061, MLOC_38813,
MLOC_38826, MLOC_39399, MLOC_39423, MLOC_4105, MLOC_4164, MLOC_4188, MLOC_42860, MLOC_42900, MLOC_42935, MLOC_4355, MLOC_4370, MLOC_44740, MLOC_44924, MLOC_45065, MLOC_45088, MLOC_45560, MLOC_4581, MLOC_46161, MLOC_46272, MLOC_47035, MLOC_47423, MLOC_47968, MLOC_48108, MLOC_4996, MLOC_50407,
MLOC_50579, MLOC_51140, MLOC_51774, MLOC_51830, MLOC_52186, MLOC_52408, MLOC_52513, MLOC_52642, MLOC_52678, MLOC_52805, MLOC_52907, MLOC_53015, MLOC_53145, MLOC_53168, MLOC_5389, MLOC_53950, MLOC_54218, MLOC_54290, MLOC_54352, MLOC_54446, MLOC_54601, MLOC_54766, MLOC_55152, MLOC_5521, MLOC_55819,
MLOC_55960, MLOC_5651, MLOC_5657, MLOC_56652, MLOC_56704, MLOC_56717, MLOC_568, MLOC_57006, MLOC_5703, MLOC_57215, MLOC_57250, MLOC_57310, MLOC_57313, MLOC_57430, MLOC_57760, MLOC_57790, MLOC_57796, MLOC_58024, MLOC_58032, MLOC_58281, MLOC_58308, MLOC_58395, MLOC_58414, MLOC_58539, MLOC_58791,
MLOC_58844, MLOC_58916, MLOC_58954, MLOC_59418, MLOC_59568, MLOC_59578, MLOC_60005, MLOC_60153, MLOC_60198, MLOC_60206, MLOC_60212, MLOC_60290, MLOC_60392, MLOC_60453, MLOC_6055, MLOC_60699, MLOC_60705, MLOC_6072, MLOC_60721, MLOC_60726, MLOC_6079, MLOC_61021, MLOC_61062, MLOC_61098, MLOC_61300,
MLOC_61430, MLOC_61558, MLOC_6194, MLOC_62184, MLOC_62399, MLOC_62655, MLOC_62685, MLOC_62797, MLOC_62855, MLOC_63215, MLOC_63433, MLOC_63590, MLOC_63717, MLOC_63757, MLOC_63862, MLOC_63920, MLOC_64016, MLOC_64227, MLOC_64442, MLOC_64444, MLOC_64558, MLOC_64606, MLOC_64721, MLOC_65102, MLOC_65528,
MLOC_65592, MLOC_65622, MLOC_65780, MLOC_65910, MLOC_65929, MLOC_65935, MLOC_66040, MLOC_66109, MLOC_66151, MLOC_662, MLOC_66401, MLOC_66720, MLOC_66975, MLOC_67164, MLOC_67248, MLOC_67477, MLOC_67604, MLOC_67884, MLOC_68151, MLOC_68415, MLOC_68423, MLOC_68511, MLOC_68568, MLOC_68592, MLOC_68705,
MLOC_68785, MLOC_68812, MLOC_68830, MLOC_68896, MLOC_69219, MLOC_69255, MLOC_69295, MLOC_69312, MLOC_69327, MLOC_69935, MLOC_70515, MLOC_70584, MLOC_7119, MLOC_71684, MLOC_71976, MLOC_72034, MLOC_72445, MLOC_72498, MLOC_72627, MLOC_73040, MLOC_73108, MLOC_7319, MLOC_73672, MLOC_73724, MLOC_73987,
MLOC_74394, MLOC_74711, MLOC_7474, MLOC_74829, MLOC_75047, MLOC_75680, MLOC_7577, MLOC_7581, MLOC_75875, MLOC_76007, MLOC_76018, MLOC_76303, MLOC_76586, MLOC_76708, MLOC_7719, MLOC_77989, MLOC_78019, MLOC_7820, MLOC_78380, MLOC_7839, MLOC_78404, MLOC_78460, MLOC_79354, MLOC_79567, MLOC_79799,
MLOC_80090, MLOC_80107, MLOC_80253, MLOC_80666, MLOC_81062, MLOC_81111, MLOC_81131, MLOC_81160, MLOC_81426, MLOC_82029, MLOC_822, MLOC_9189
